Organism: Rattus norvegicus (translated from human by orthology)

Regulation collected from pathway and interaction resources:
Signalling regulators without a cited paper, each activates [this gene product]: Creb1, Fos, Fxyd2, Jun, Nfe2l2 [Wang]
A6JNT8 regulates transcription of [this gene product] [PAZAR; PMID 19505939]
E2f4 induces transcription of [this gene product] [DoRothEA-A, PAZAR, RegNetwork, TRED, DoRothEA confidence A; PMID 21247883]
Binding partners, no direction known: Akr7a3 [HINT, HPRD, HuRI, IntAct, SPIKE; PMID 33961781, 16189514, 31515488, 32296183]; Zbtb1 [HuRI, IntAct; PMID 31515488, 32296183]

Target: Akr7a2
Identifier: A0A0G2K3V2